Organism: Paenibacillus glucanolyticus. Proteins placed by automatic annotation (unreviewed entries).

Other members. Genes: AWU65_00875 (A0A163DGK3), AWU65_11420 (A0A163JAW6)

Pathway: xylan degradation (glycan degradation) in Paenibacillus glucanolyticus.
